Organism: Gossypium hirsutum
Source: MapMan bin assignment (PLAZA 5.0)

Genes assigned to this bin (4):
Gohir.A03G186100, Gohir.A12G021900, Gohir.D11G203600, Gohir.D12G022400

MapMan bin: Cell wall organisation > lignin > monolignol biosynthesis > cinnamyl-alcohol dehydrogenase
Identifier: 21.6.1.8
Parent bin: Cell wall organisation > lignin > monolignol biosynthesis
